Organism: Peribacillus muralis. Proteins placed by automatic annotation (unreviewed entries).

Member: aldose 1-epimerase (EC 5.1.3.3). Genes: ABE28_020020 (A0A1B3XTW7)
  alpha-D-glucose = beta-D-glucose [RHEA:10264]

Pathway: hexose metabolism (carbohydrate metabolism) in Peribacillus muralis.
